Organism: Chenopodium quinoa
Source: MapMan bin assignment (PLAZA 5.0)

Genes assigned to this bin (2):
- AUR62015003
- LOC110730837 (mediator of RNA polymerase II transcription subunit 31-like)

MapMan bin: RNA biosynthesis > RNA polymerase II-dependent transcription > transcription co-activation > MEDIATOR complex > middle module > component MED31
Identifier: 15.3.4.4.2.6
Parent bin: RNA biosynthesis > RNA polymerase II-dependent transcription > transcription co-activation > MEDIATOR complex > middle module
